A KEGG organism pathway
Organism: Altererythrobacter epoxidivorans (Prokaryotes > Bacteria > Alphaproteobacteria > Altererythrobacter)
The steps and any description are KEGG's general ones. This genome's genes are matched to them by orthology.

Reaction sequence 1:
Step 1: UDP-glucose => UDP-glucuronate. UDP-glucose + H2O + 2 NAD+ <=> UDP-glucuronate + 2 NADH + 2 H+ (R00286, EC 1.1.1.22). Catalysed by UDPglucose 6-dehydrogenase: AMC99_01986.
Step 2: UDP-glucuronate <=> UDP-D-galacturonate (R01385, EC 5.1.3.6). Catalysed by UDP-glucuronate 4-epimerase: AMC99_02596.

The pathway described above: Ascorbate and aldarate metabolism - Altererythrobacter epoxidivorans
KEGG pathway aep00053
Class: Metabolism > Carbohydrate metabolism

Modules complete in this genome:
- UDP-GlcA/GalA biosynthesis, UDP-Glc => UDP-GlcA => UDP-GalA (M00999)
